Pathway: Alanine, aspartate and glutamate metabolism - Clavibacter sepedonicus
KEGG pathway cms00250
Organism: Clavibacter sepedonicus (Prokaryotes > Bacteria > Actinomycetota > Clavibacter)
The steps and any description are KEGG's general ones. This genome's genes are matched to them by orthology.
Class: Metabolism > Amino acid metabolism

[GABA (gamma-Aminobutyrate) shunt (module M00027, partly present)]
1. L-Glutamate => 4-Aminobutanoate. Reaction R00261. No gene is listed for this step.
2. 4-Aminobutanoate <=> Succinate semialdehyde. 4-Aminobutanoate + 2-Oxoglutarate <=> Succinate semialdehyde + L-Glutamate (R01648, EC 2.6.1.19). Catalysed by 4-aminobutyrate aminotransferase / (S)-3-amino-2-methylpropionate transaminase / 5-aminovalerate transaminase: gabT (CMS2194).
3. Succinate semialdehyde => Succinate. Succinate semialdehyde + NAD+ + H2O <=> Succinate + NADH + H+ (R00713, EC 1.2.1.16). Catalysed by succinate-semialdehyde dehydrogenase / glutarate-semialdehyde dehydrogenase: CMS0193, CMS0348. Alternatively: Succinate semialdehyde + NADP+ + H2O <=> Succinate + NADPH + H+ (R00714, EC 1.2.1.16, 1.2.1.79). Catalysed by succinate-semialdehyde dehydrogenase / glutarate-semialdehyde dehydrogenase: CMS0193, CMS0348.

[Further reactions]
* L-Glutamate <=> Ammonia + 2-Oxoglutarate. L-Glutamate + NADP+ + H2O <=> 2-Oxoglutarate + Ammonia + NADPH + H+ (R00248, EC 1.4.1.13). Catalysed by glutamate synthase (NADPH) large chain: CMS2006; glutamate synthase (NADPH) small chain: CMS2005.
* L-Glutamine + 2-Oxoglutarate => L-Glutamate. 2 L-Glutamate + NADP+ <=> L-Glutamine + 2-Oxoglutarate + NADPH + H+ (R00114, EC 1.4.1.13). Catalysed by glutamate synthase (NADPH) large chain: CMS2006; glutamate synthase (NADPH) small chain: CMS2005.
* L-Glutamate => L-Glutamine. ATP + L-Glutamate + Ammonia <=> ADP + Orthophosphate + L-Glutamine (R00253, EC 6.3.1.2). Catalysed by glutamine synthetase: glnA2 (CMS1617), glnA (CMS1619).
* L-Glutamine => Ammonia + L-Glutamate. L-Glutamine + H2O <=> L-Glutamate + Ammonia (R00256, EC 3.5.1.2, 6.3.5.5). Catalysed by carbamoyl-phosphate synthase large subunit: carB (CMS2029); carbamoyl-phosphate synthase small subunit: carA (CMS2030); phosphoribosylformylglycinamidine synthase subunit PurQ / glutaminase: purQ (CMS2249).
* L-Glutamine => Carbamoyl phosphate. 2 ATP + L-Glutamine + HCO3- + H2O <=> 2 ADP + Orthophosphate + L-Glutamate + Carbamoyl phosphate (R00575, EC 6.3.5.5). Catalysed by carbamoyl-phosphate synthase large subunit: carB; carbamoyl-phosphate synthase small subunit: carA.
* L-Glutamine => D-Glucosamine 6-phosphate. L-Glutamine + D-Fructose 6-phosphate <=> L-Glutamate + D-Glucosamine 6-phosphate (R00768, EC 2.6.1.16). Catalysed by glutamine---fructose-6-phosphate transaminase (isomerizing): glmS (CMS0518).
* L-Glutamine => 5-Phosphoribosylamine. 5-Phosphoribosylamine + Diphosphate + L-Glutamate <=> L-Glutamine + 5-Phospho-alpha-D-ribose 1-diphosphate + H2O (R01072, EC 2.4.2.14). Catalysed by amidophosphoribosyltransferase: purF (CMS1031).
* (S)-1-Pyrroline-5-carboxylate <=> L-Glutamate. (S)-1-Pyrroline-5-carboxylate + NAD+ + 2 H2O <=> L-Glutamate + NADH + H+ (R00707, EC 1.2.1.88). Catalysed by RHH-type transcriptional regulator, proline utilization regulon repressor / proline dehydrogenase / delta 1-pyrroline-5-carboxylate dehydrogenase: CMS2818.
* (S)-1-Pyrroline-5-carboxylate <=> L-Glutamate. (S)-1-Pyrroline-5-carboxylate + NADP+ + 2 H2O <=> L-Glutamate + NADPH + H+ (R00708, EC 1.2.1.88). Catalysed by RHH-type transcriptional regulator, proline utilization regulon repressor / proline dehydrogenase / delta 1-pyrroline-5-carboxylate dehydrogenase: CMS2818.
* Pyruvate => L-Alanine. L-Alanine + NAD+ + H2O <=> Pyruvate + Ammonia + NADH + H+ (R00396, EC 1.4.1.1). Catalysed by alanine dehydrogenase: ald (CMS2925).
* L-Aspartate <=> Oxaloacetate. L-Aspartate + 2-Oxoglutarate <=> Oxaloacetate + L-Glutamate (R00355, EC 2.6.1.1). Catalysed by aspartate aminotransferase: aspC (CMS2621).
* L-Asparagine => L-Aspartate. L-Asparagine + H2O <=> L-Aspartate + Ammonia (R00485, EC 3.5.1.1). Catalysed by L-asparaginase: CMS1470.
* L-Aspartate => Fumarate. L-Aspartate <=> Fumarate + Ammonia (R00490, EC 4.3.1.1). Catalysed by aspartate ammonia-lyase: aspA (CMS1152).
* L-Aspartate => N6-(1,2-Dicarboxyethyl)-AMP. GTP + IMP + L-Aspartate <=> GDP + Orthophosphate + N6-(1,2-Dicarboxyethyl)-AMP (R01135, EC 6.3.4.4). Catalysed by adenylosuccinate synthase: purA (CMS2142).
* N6-(1,2-Dicarboxyethyl)-AMP => Fumarate. N6-(1,2-Dicarboxyethyl)-AMP <=> Fumarate + AMP (R01083, EC 4.3.2.2). Catalysed by adenylosuccinate lyase: purB (CMS3085).
* L-Aspartate => N-Carbamoyl-L-aspartate. Carbamoyl phosphate + L-Aspartate <=> Orthophosphate + N-Carbamoyl-L-aspartate (R01397, EC 2.1.3.2). Catalysed by aspartate carbamoyltransferase catalytic subunit: pyrB (CMS2033).
* L-Aspartate => N-(L-Arginino)succinate. ATP + L-Citrulline + L-Aspartate <=> AMP + Diphosphate + N-(L-Arginino)succinate (R01954, EC 6.3.4.5). Catalysed by argininosuccinate synthase: argG (CMS1236).
* N-(L-Arginino)succinate => Fumarate. N-(L-Arginino)succinate <=> Fumarate + L-Arginine (R01086, EC 4.3.2.1). Catalysed by argininosuccinate lyase: argH (CMS1237).
